# RNA processing > RNA surveillance > mRNA deadenylation-dependent decay > exoribonuclease (XRN4)

Organism: Vanilla planifolia
Source: MapMan bin assignment (PLAZA 5.0)

Genes assigned to this bin (2):
- HPP92_012140
- HPP92_001526

Identifier: 16.4.2.3
Parent bin: RNA processing > RNA surveillance > mRNA deadenylation-dependent decay
